Organism: Agrobacterium oryzihabitans. Proteins placed by automatic annotation (unreviewed entries).

Sub-pathway: L-leucine from 3-methyl-2-oxobutanoate
Step 1 of 4: 2-isopropylmalate synthase (EC 2.3.3.13). Genes: leuA (G3A56_14630, A0A7L5BJM8)
  3-methyl-2-oxobutanoate + acetyl-CoA + H2O = (2S)-2-isopropylmalate + CoA + H(+) [RHEA:21524]
Step 2 of 4: 3-isopropylmalate dehydratase (EC 4.2.1.33). Genes: leuC (G3A56_12225, A0A7L5BIL7)
  (2R,3S)-3-isopropylmalate = (2S)-2-isopropylmalate [RHEA:32287]
Step 3 of 4: 3-isopropylmalate dehydrogenase (EC 1.1.1.85). Genes: leuB (G3A56_11835, A0A7L5BI85)
  (2R,3S)-3-isopropylmalate + NAD(+) = 4-methyl-2-oxopentanoate + CO2 + NADH [RHEA:32271]

Pathway: L-leucine biosynthesis (amino-acid biosynthesis) in Agrobacterium oryzihabitans.
